5-phospho-alpha-D-ribose 1-diphosphate biosynthesis in Calidifontibacillus erzurumensis

Class: Metabolic intermediate biosynthesis. Proteins placed by automatic annotation (unreviewed entries).

Sub-pathway: 5-phospho-alpha-D-ribose 1-diphosphate from D-ribose 5-phosphate (route I)
Step 1 of 1: ribose-phosphate diphosphokinase (EC 2.7.6.1). Genes: prs (HR057_14115, A0A8J8GGC6)
  D-ribose 5-phosphate + ATP = 5-phospho-alpha-D-ribose 1-diphosphate + AMP + H(+) [RHEA:15609]

Not placed at a step:
Member: phosphopentomutase (EC 5.4.2.7). Genes: deoB (HR057_01560, A0A8J8GAQ2)
  2-deoxy-alpha-D-ribose 1-phosphate = 2-deoxy-D-ribose 5-phosphate [RHEA:27658]
  alpha-D-ribose 1-phosphate = D-ribose 5-phosphate [RHEA:18793]
